D-alanine biosynthesis in Sphingopyxis bauzanensis

Class: Amino-acid biosynthesis. Proteins placed by automatic annotation (unreviewed entries).

Sub-pathway: D-alanine from L-alanine
Step 1 of 1: alanine racemase (EC 5.1.1.1). Genes: alr (CDQ92_09750, A0A246JW71)
  L-alanine = D-alanine [RHEA:20249]
